Terpenoid backbone biosynthesis in Psychrobacter glaciei
Subsystem of Psychrobacter_glaciei_A27_bc71_testmultiplegenomes (TheMEMOLab/SalmonMicrobialGenomeAtlas_SMGA), a genome-scale metabolic model of Psychrobacter glaciei. It holds 10 reactions and 6 genes.
The model file names no subsystems; reactions are grouped by the subsystem or pathway that their identifiers have in BiGG, VMH, KEGG or MetaCyc, so a group may be only a fragment of its pathway.

1. CTP 2 C Methyl D erythritol 4 phosphate cytidylyltransferase, EC 2.7.7.60
   CTP + 2-C-methyl-D-erythritol 4-phosphate -> Diphosphate + 4-(cytidine 5'-diphospho)-2-C-methyl-D-erythritol  (cytosol)
   Genes: Psychrobacter_glaciei_A27_bc71__testmultiplegenomes.RAST.CDS.2457

2. ATP 4 Cytidine 5 diphospho 2 C methyl D erythritol 2 phosphotransferase, EC 2.7.1.148
   ATP + 4-(cytidine 5'-diphospho)-2-C-methyl-D-erythritol -> H+ + ADP + 2-phospho-4-(cytidine 5'-diphospho)-2-C-methyl-D-erythritol  (cytosol)
   Genes: Psychrobacter_glaciei_A27_bc71__testmultiplegenomes.RAST.CDS.409

3. 2 Phospho 4 cytidine 5 diphospho 2 C methyl D erythritol CMP lyase cyclizing, EC 4.6.1.12
   2-phospho-4-(cytidine 5'-diphospho)-2-C-methyl-D-erythritol <-> CMP + 2-C-methyl-D-erythritol 2,4-cyclodiphosphate  (cytosol)
   Genes: Psychrobacter_glaciei_A27_bc71__testmultiplegenomes.RAST.CDS.1491

4. 1 Deoxy D xylulose 5 phosphate isomeroreductase, EC 1.1.1.267
   NADP+ + 2-C-methyl-D-erythritol 4-phosphate <-> H+ + NADPH + 1-deoxy-D-xylulose 5-phosphate  (cytosol)
   Genes: Psychrobacter_glaciei_A27_bc71__testmultiplegenomes.RAST.CDS.2380

5. isopentenyl diphosphate NADP plus oxidoreductase, EC 1.17.1.2
   H+ + NADPH + 1-hydroxy-2-methyl-2-(E)-butenyl 4-diphosphate -> H2O + NADP+ + Isopentenyl diphosphate  (cytosol)
   Genes: Psychrobacter_glaciei_A27_bc71__testmultiplegenomes.RAST.CDS.2623

6. GPPSYN RXN, EC 2.5.1.1
   Dimethylallyl diphosphate + Isopentenyl diphosphate -> H+ + Diphosphate + Geranyl diphosphate  (cytosol)
   Genes: unknown gene

7. Geranyl diphosphate isopentenyl diphosphate geranyltrans transferase, EC 2.5.1.10
   Isopentenyl diphosphate + Geranyl diphosphate -> H+ + Diphosphate + Farnesyl diphosphate  (cytosol)
   Genes: Psychrobacter_glaciei_A27_bc71__testmultiplegenomes.RAST.CDS.2861

8. 2E 6E farnesyl diphosphate isopentenyl diphosphate farnesyltranstransferase adding 4 isopentenyl units, EC 2.5.1.30
   4 Isopentenyl diphosphate + Farnesyl diphosphate -> 4 H+ + 4 Diphosphate + All-trans-Heptaprenyl diphosphate  (cytosol)
   Genes: unknown gene

9. 2E 6E farnesyl diphosphate isopentenyl diphosphate cistransferase adding 8 isopentenyl units, EC 2.5.1.31
   7 Isopentenyl diphosphate + Trans,trans,cis-Geranylgeranyl diphosphate -> 7 H+ + 7 Diphosphate + Undecaprenyl diphosphate  (cytosol)
   Genes: unknown gene

10. R08210, EC 1.17.1.2
   H+ + NADH + 1-hydroxy-2-methyl-2-(E)-butenyl 4-diphosphate -> H2O + NAD+ + Dimethylallyl diphosphate  (cytosol)
   Genes: Psychrobacter_glaciei_A27_bc71__testmultiplegenomes.RAST.CDS.2623

Genes: Psychrobacter_glaciei_A27_bc71__testmultiplegenomes.RAST.CDS.2861, Psychrobacter_glaciei_A27_bc71__testmultiplegenomes.RAST.CDS.2457, Psychrobacter_glaciei_A27_bc71__testmultiplegenomes.RAST.CDS.409, Psychrobacter_glaciei_A27_bc71__testmultiplegenomes.RAST.CDS.1491, Psychrobacter_glaciei_A27_bc71__testmultiplegenomes.RAST.CDS.2380, Psychrobacter_glaciei_A27_bc71__testmultiplegenomes.RAST.CDS.2623